# Protein biosynthesis > ribosome biogenesis > large ribosomal subunit (LSU) > LSU processome > 60S ribosomal subunit cytoplasmic maturation > maturation factor (OLI2)

Organism: Marchantia polymorpha
Source: MapMan bin assignment (PLAZA 5.0)

Genes assigned to this bin (1):
- Mapoly0034s0108

Identifier: 17.1.2.2.3.6
Parent bin: Protein biosynthesis > ribosome biogenesis > large ribosomal subunit (LSU) > LSU processome > 60S ribosomal subunit cytoplasmic maturation
